Organism: Utricularia gibba
Source: PlantRegMap
Method: promoter scan with the factor's binding motif, no further support

Genes with the motif in their promoter (280):
Scf00767.g21566, Scf00305.g15121, Scf00129.g9839, Scf00193.g12078, Scf00319.g15379, Scf00411.g17198, Scf00021.g2957, Scf00520.g18966, Scf02237.g25733, Scf00013.g2007, Scf00594.g19880, Scf00073.g6968, Scf00107.g8800, Scf00105.g8705, Scf00445.g17812, Scf01994.g25554, Scf00093.g8094, Scf01744.g25301, Scf00262.g14068, Scf00401.g17031, Scf00166.g11257, Scf00540.g19207, Scf00019.g2650, Scf00430.g17538, Scf00103.g8639,
Scf00022.g2998, Scf00104.g8649, Scf00106.g8769, Scf00259.g14005, Scf01404.g24730, Scf00018.g2604, Scf00344.g15913, Scf00350.g16039, Scf01279.g24392, Scf00466.g18140, Scf00228.g13212, Scf00072.g6881, Scf00071.g6832, Scf00325.g15514, Scf00047.g5249, Scf00074.g6979, Scf00652.g20481, Scf01021.g23299, Scf00319.g15385, Scf00114.g9144, Scf00009.g1531, Scf00119.g9417, Scf00003.g635, Scf00111.g9025, Scf00014.g2135,
Scf00063.g6414, Scf00358.g16192, Scf01275.g24380, Scf00066.g6566, Scf00777.g21667, Scf00508.g18776, Scf00075.g7033, Scf00268.g14229, Scf00548.g19325, Scf01396.g24702, Scf00094.g8123, Scf00749.g21400, Scf00001.g170, Scf00017.g2446, Scf00010.g1708, Scf01432.g24801, Scf01010.g23236, Scf00548.g19326, Scf02603.g25932, Scf00555.g19400, Scf00002.g481, Scf00577.g19690, Scf00069.g6718, Scf00051.g5551, Scf00928.g22776,
Scf00503.g18710, Scf00621.g20163, Scf03524.g26243, Scf00241.g13560, Scf00665.g20620, Scf01149.g23937, Scf00007.g1281, Scf00197.g12224, Scf00332.g15655, ctg17348.g27187, Scf00061.g6235, Scf00056.g5885, Scf00729.g21221, Scf00063.g6402, Scf00030.g3821, Scf00105.g8717, Scf00028.g3527, Scf00750.g21412, Scf00100.g8436, Scf00001.g158, Scf00003.g687, Scf00570.g19593, Scf00325.g15521, Scf00062.g6315, Scf00149.g10593,
Scf00052.g5604, Scf00006.g1113, Scf00117.g9312, Scf00110.g8965, Scf00075.g7049, Scf00171.g11447, Scf00043.g4906, Scf00690.g20844, Scf00166.g11247, ctg16022.g27107, Scf00281.g14565, Scf00042.g4864, Scf00446.g17830, Scf00183.g11766, Scf01694.g25239, Scf01274.g24373, Scf00045.g5046, Scf00010.g1666, Scf00390.g16813, Scf04466.g26465, Scf00051.g5517, Scf00892.g22539, Scf00093.g8095, Scf02863.g26044, Scf00349.g16005,
Scf00545.g19296, Scf00088.g7826, Scf00134.g10069, Scf00668.g20644, Scf00946.g22874, Scf00689.g20825, Scf00201.g12361, Scf00194.g12116, Scf00639.g20344, Scf00004.g768, Scf00048.g5293, Scf01573.g25078, Scf00376.g16545, Scf03698.g26273, Scf00360.g16252, Scf01348.g24582, Scf00133.g10016, Scf00038.g4517, Scf00282.g14596, Scf00411.g17205, Scf00649.g20454, Scf00024.g3228, Scf00006.g1196, Scf00386.g16736, Scf00001.g44,
Scf00003.g688, Scf00301.g15034, Scf00002.g482, Scf00147.g10527, Scf01121.g23810, Scf00776.g21655, Scf00133.g10033, Scf00040.g4655, Scf00635.g20309, Scf00792.g21803, Scf00034.g4120, Scf01012.g23249, Scf00032.g3986, Scf00021.g2861, Scf00474.g18259, Scf00008.g1373, Scf00100.g8434, Scf00504.g18729, Scf00021.g2913, Scf00060.g6205, Scf00095.g8228, Scf00487.g18482, Scf00304.g15089, Scf00226.g13153, Scf00520.g18971,
Scf00021.g2956, Scf00208.g12613, Scf00811.g21948, Scf00446.g17829, Scf01117.g23787, Scf00123.g9587, Scf03221.g26172, Scf00001.g311, Scf00105.g8687, Scf00658.g20552, Scf00207.g12570, Scf00149.g10594, Scf00690.g20839, Scf00663.g20602, Scf01037.g23397, Scf00819.g22016, Scf00271.g14315, Scf00087.g7734, Scf00448.g17852, Scf00016.g2356, Scf00033.g4100, Scf00146.g10485, Scf00156.g10882, Scf00503.g18716, Scf00491.g18562,
Scf00002.g409, Scf00060.g6186, Scf00222.g13053, Scf00184.g11774, Scf00869.g22370, Scf00610.g20064, Scf00444.g17778, Scf00598.g19924, Scf00122.g9532, Scf00267.g14194, Scf00045.g5084, Scf00481.g18364, Scf01744.g25300, Scf00031.g3846, Scf00813.g21969, Scf00025.g3332, Scf00041.g4764, Scf00073.g6967, Scf00596.g19891, Scf00033.g4052, Scf00012.g1836, Scf00050.g5462, Scf00667.g20636, Scf00231.g13297, Scf00024.g3227,
Scf00024.g3243, Scf00455.g17966, Scf00035.g4238, Scf00532.g19098, Scf00038.g4520, Scf00016.g2355, Scf00306.g15154, Scf00866.g22357, Scf00083.g7533, Scf00392.g16854, Scf00026.g3405, Scf00160.g11041, Scf00007.g1274, Scf00029.g3735, Scf00006.g1112, Scf00489.g18534, Scf00266.g14183, Scf00102.g8574, Scf00022.g3007, Scf01021.g23301, Scf00279.g14508, Scf00411.g17204, Scf00078.g7248, Scf00246.g13698, Scf01025.g23331,
Scf00267.g14195, Scf02408.g25839, Scf00096.g8247, Scf00098.g8392, Scf00695.g20883, ctg38740.g28045, Scf02389.g25828, Scf00032.g3954, Scf00010.g1665, Scf00525.g19021, Scf02640.g25953, Scf00198.g12263, Scf00358.g16197, Scf00384.g16699, Scf00946.g22875, Scf00010.g1707, Scf00006.g1195, Scf00776.g21656, Scf00174.g11517, Scf01505.g24957, Scf00665.g20621, Scf00001.g171, Scf00596.g19896, Scf01563.g25062, Scf00136.g10143,
Scf00004.g832, Scf00028.g3554, Scf00117.g9313, Scf00056.g5928, Scf01171.g24035

Regulon: Scf00023.g3090 targets
